(R)-pantothenate biosynthesis in Pseudoalteromonas peptidolytica F12-50-A1

Class: Cofactor biosynthesis. Proteins placed by automatic annotation (unreviewed entries).

Sub-pathway: (R)-pantoate from 3-methyl-2-oxobutanoate
Step 1 of 2: 3-methyl-2-oxobutanoate hydroxymethyltransferase (EC 2.1.2.11). Genes: panB (PPEP_a0036, A0A8I0T281)
  (6R)-5,10-methylene-5,6,7,8-tetrahydrofolate + 3-methyl-2-oxobutanoate + H2O = 2-dehydropantoate + (6S)-5,6,7,8-tetrahydrofolate [RHEA:11824]
Step 2 of 2: 2-dehydropantoate 2-reductase (EC 1.1.1.169). Genes: panE (PPEP_a3398, A0A8I0MTL8)
  (R)-pantoate + NADP(+) = 2-dehydropantoate + NADPH + H(+) [RHEA:16233]

Sub-pathway: (R)-pantothenate from (R)-pantoate and beta-alanine
Step 1 of 1: pantoate--beta-alanine ligase (AMP-forming) (EC 6.3.2.1). Genes: panC (PPEP_a0035, A0A8I0T2Q9)
  (R)-pantoate + beta-alanine + ATP = (R)-pantothenate + AMP + diphosphate + H(+) [RHEA:10912]
